Glycine, serine and threonine metabolism - Sphingosinicella microcystinivorans
KEGG pathway smic00260
Organism: Sphingosinicella microcystinivorans (Prokaryotes > Bacteria > Alphaproteobacteria > Sphingosinicella)
Derived from the reference map by orthology, which does not show that the pathway is active here.
Class: Metabolism > Amino acid metabolism

Threonine biosynthesis, aspartate => homoserine => threonine (module M00018, complete in this genome)
1. L-Aspartate => 4-Phospho-L-aspartate. ATP + L-Aspartate <=> ADP + 4-Phospho-L-aspartate (R00480, EC 2.7.2.4). Catalysed by aspartate kinase: SmB9_33680, SmB9_21730.
2. 4-Phospho-L-aspartate => L-Aspartate 4-semialdehyde. L-Aspartate 4-semialdehyde + Orthophosphate + NADP+ <=> 4-Phospho-L-aspartate + NADPH + H+ (R02291, EC 1.2.1.11). Catalysed by aspartate-semialdehyde dehydrogenase: asd_2 (SmB9_33720), asd_1 (SmB9_12580).
3. L-Aspartate 4-semialdehyde <=> L-Homoserine. L-Homoserine + NAD+ <=> L-Aspartate 4-semialdehyde + NADH + H+ (R01773, EC 1.1.1.3). Catalysed by homoserine dehydrogenase: SmB9_19680. Alternatively: L-Homoserine + NADP+ <=> L-Aspartate 4-semialdehyde + NADPH + H+ (R01775, EC 1.1.1.3). Catalysed by homoserine dehydrogenase: SmB9_19680.
4. L-Homoserine => O-Phospho-L-homoserine. ATP + L-Homoserine <=> ADP + O-Phospho-L-homoserine (R01771, EC 2.7.1.39). Catalysed by homoserine kinase type II: thrB (SmB9_04210).
5. O-Phospho-L-homoserine => L-Threonine. O-Phospho-L-homoserine + H2O <=> L-Threonine + Orthophosphate (R01466, EC 4.2.3.1). Catalysed by threonine synthase: thrC (SmB9_11530).

Serine biosynthesis, glycerate-3P => serine (module M00020, complete in this genome)
1. 3-Phospho-D-glycerate <=> 3-Phosphonooxypyruvate. 3-Phospho-D-glycerate + NAD+ <=> 3-Phosphonooxypyruvate + NADH + H+ (R01513, EC 1.1.1.95). Catalysed by D-3-phosphoglycerate dehydrogenase / 2-oxoglutarate reductase: SmB9_22160.
2. 3-Phosphonooxypyruvate <=> O-Phospho-L-serine. O-Phospho-L-serine + 2-Oxoglutarate <=> 3-Phosphonooxypyruvate + L-Glutamate (R04173, EC 2.6.1.52). Catalysed by phosphoserine aminotransferase: serC (SmB9_22170).
3. O-Phospho-L-serine => L-Serine. O-Phospho-L-serine + H2O <=> L-Serine + Orthophosphate (R00582, EC 3.1.3.3). Catalysed by phosphoserine phosphatase: serB (SmB9_22810).

Glycine cleavage system (module M00621, complete in this genome)
1. Glycine + Lipoylprotein <=> [Protein]-S8-aminomethyldihydrolipoyllysine + CO2 (R03425, EC 1.4.4.2). Catalysed by glycine cleavage system P protein (glycine dehydrogenase) subunit 1: gcvPA (SmB9_04150); glycine cleavage system P protein (glycine dehydrogenase) subunit 2: SmB9_04140.
2. [Protein]-S8-aminomethyldihydrolipoyllysine + Tetrahydrofolate <=> Dihydrolipoylprotein + 5,10-Methylenetetrahydrofolate + Ammonia (R04125, EC 2.1.2.10). Catalysed by glycine cleavage system T protein (aminomethyltransferase): gcvT2 (SmB9_04180).
3. Dihydrolipoylprotein => Lipoylprotein. Dihydrolipoylprotein + NAD+ <=> Lipoylprotein + NADH + H+ (R03815, EC 1.8.1.4). Catalysed by dihydrolipoyl dehydrogenase: SmB9_26330, lpdA1 (SmB9_22350).
4. From the substrate of step 2: Glycine + Tetrahydrofolate => Ammonia + 5,10-Methylenetetrahydrofolate. Glycine + Tetrahydrofolate + NAD+ <=> 5,10-Methylenetetrahydrofolate + Ammonia + CO2 + NADH + H+ (R01221, EC 1.4.1.27). Catalysed by glycine cleavage system P protein (glycine dehydrogenase) subunit 1: gcvPA; glycine cleavage system P protein (glycine dehydrogenase) subunit 2: SmB9_04140; dihydrolipoyl dehydrogenase: SmB9_26330, lpdA1; glycine cleavage system T protein (aminomethyltransferase): gcvT2; glycine cleavage system H protein: gcvH (SmB9_04170).

Betaine degradation, bacteria, betaine => pyruvate (module M00975, partly present)
1. Betaine => N,N-Dimethylglycine. Reaction R13016. No gene is listed for this step.
2. N,N-Dimethylglycine => Sarcosine. N,N-Dimethylglycine + Tetrahydrofolate + Electron-transferring flavoprotein <=> Sarcosine + 5,10-Methylenetetrahydrofolate + Reduced electron-transferring flavoprotein (R01565, EC 1.5.8.4). Catalysed by dimethylglycine dehydrogenase: SmB9_18450.
3. Sarcosine => Glycine. Sarcosine + H2O + Oxygen <=> Glycine + Formaldehyde + Hydrogen peroxide (R00610, EC 1.5.3.1). Catalysed by sarcosine oxidase, subunit alpha: SmB9_18540, soxA (SmB9_37620); sarcosine oxidase, subunit beta: SmB9_18520, SmB9_37600; sarcosine oxidase, subunit delta: soxD_1 (SmB9_18530), soxD_2 (SmB9_37610); sarcosine oxidase, subunit gamma: soxG (SmB9_18550), SmB9_37630. Alternatively: Sarcosine + Tetrahydrofolate + Oxygen <=> Glycine + 5,10-Methylenetetrahydrofolate + Hydrogen peroxide (R12967, EC 1.5.3.24). Catalysed by sarcosine oxidase, subunit alpha: SmB9_18540, soxA; sarcosine oxidase, subunit beta: SmB9_18520, SmB9_37600; sarcosine oxidase, subunit delta: soxD_1, soxD_2; sarcosine oxidase, subunit gamma: soxG, SmB9_37630.
4. Glycine <=> L-Serine. 5,10-Methylenetetrahydrofolate + Glycine + H2O <=> Tetrahydrofolate + L-Serine (R00945, EC 2.1.2.1). Catalysed by glycine hydroxymethyltransferase: glyA (SmB9_18510), glyA2 (SmB9_22650).
5. L-Serine => Pyruvate. L-Serine <=> Pyruvate + Ammonia (R00220, EC 4.3.1.17, 4.3.1.19). Catalysed by L-serine dehydratase: SmB9_06870; threonine dehydratase: ilvA_1 (SmB9_21520), SmB9_16740, ilvA_2 (SmB9_25980), SmB9_22500.

Ectoine biosynthesis, aspartate => ectoine (module M00033, partly present)
1. L-Aspartate => 4-Phospho-L-aspartate. Reaction R00480 (SmB9_33680, SmB9_21730), as in step 1 of module M00018.
2. 4-Phospho-L-aspartate => L-Aspartate 4-semialdehyde. Reaction R02291 (asd_2, asd_1), as in step 2 of module M00018.
3. L-Aspartate 4-semialdehyde => L-2,4-Diaminobutanoate. L-Glutamate + L-Aspartate 4-semialdehyde <=> 2-Oxoglutarate + L-2,4-Diaminobutanoate (R06977, EC 2.6.1.76). Catalysed by diaminobutyrate-2-oxoglutarate transaminase: ectB (SmB9_21700); L-2,4-diaminobutyrate transaminase: SmB9_33350, SmB9_32720.
4. L-2,4-Diaminobutanoate => N(gamma)-Acetyldiaminobutyrate. Reaction R06978. No gene is listed for this step.
5. N(gamma)-Acetyldiaminobutyrate => Ectoine. N(gamma)-Acetyldiaminobutyrate <=> H2O + Ectoine (R06979, EC 4.2.1.108). Catalysed by L-ectoine synthase: ectC (SmB9_21710).

Further reactions
  Choline => Betaine aldehyde. Choline + Acceptor <=> Betaine aldehyde + Reduced acceptor (R01025, EC 1.1.99.1). Catalysed by choline dehydrogenase: SmB9_00840.
  Ectoine => 5-Hydroxyectoine. Ectoine + 2-Oxoglutarate + Oxygen <=> 5-Hydroxyectoine + Succinate + CO2 (R08050, EC 1.14.11.55). Catalysed by ectoine hydroxylase: SmB9_21720.
  L-Threonine <=> Glycine. L-Threonine <=> Glycine + Acetaldehyde (R00751, EC 4.1.2.48). Catalysed by threonine aldolase: SmB9_09560, SmB9_05010.
  Glycine <=> L-2-Amino-3-oxobutanoic acid. Acetyl-CoA + Glycine <=> CoA + L-2-Amino-3-oxobutanoic acid (R00371, EC 2.3.1.29). Catalysed by glycine C-acetyltransferase: kbl (SmB9_29590).
  Glycine => 5-Aminolevulinate. Succinyl-CoA + Glycine <=> 5-Aminolevulinate + CoA + CO2 (R00830, EC 2.3.1.37). Catalysed by 5-aminolevulinate synthase: SmB9_22610.
  Glycine <=> L-Allothreonine. L-Allothreonine <=> Glycine + Acetaldehyde (R06171, EC 4.1.2.48). Catalysed by threonine aldolase: SmB9_09560, SmB9_05010.
  L-Threonine => 2-Oxobutanoate. L-Threonine <=> 2-Oxobutanoate + Ammonia (R00996, EC 4.3.1.19). Catalysed by threonine dehydratase: ilvA_1, SmB9_16740, ilvA_2, SmB9_22500.
  D-Serine <=> Pyruvate. D-Serine <=> Pyruvate + Ammonia (R00221, EC 4.3.1.18). Catalysed by D-serine dehydratase: SmB9_33880.
  L-Serine => Phosphatidylserine. CDP-diacylglycerol + L-Serine <=> CMP + Phosphatidylserine (R01800, EC 2.7.8.8). Catalysed by CDP-diacylglycerol---serine O-phosphatidyltransferase: pssA (SmB9_27330).
  L-Serine => L-Tryptophan. L-Serine + Indoleglycerol phosphate <=> L-Tryptophan + D-Glyceraldehyde 3-phosphate + H2O (R02722, EC 4.2.1.20). Catalysed by tryptophan synthase alpha chain: trpA (SmB9_14740); tryptophan synthase beta chain: trpB (SmB9_14730).
  D-Glycerate <=> Hydroxypyruvate. D-Glycerate + NAD+ <=> Hydroxypyruvate + NADH + H+ (R01388, EC 1.1.1.81). Catalysed by glyoxylate/hydroxypyruvate reductase: SmB9_17360.
  D-Glycerate <=> Hydroxypyruvate. D-Glycerate + NADP+ <=> Hydroxypyruvate + NADPH + H+ (R01392, EC 1.1.1.79, 1.1.1.81). Catalysed by glyoxylate/hydroxypyruvate reductase: SmB9_17360.
  2-Phospho-D-glycerate <=> 3-Phospho-D-glycerate (R01518, EC 5.4.2.11). Catalysed by 2,3-bisphosphoglycerate-dependent phosphoglycerate mutase: gpmA (SmB9_10990).

Modules complete in this genome
  Serine biosynthesis, glycerate-3P => serine (M00020)
  Threonine biosynthesis, aspartate => homoserine => threonine (M00018)
  Glycine cleavage system (M00621)
